EMBL GEMs Aequorivita viscosa CGMCC 1 11023: Folate Metabolism
Organism: Aequorivita viscosa CGMCC 1 11023
12 reactions and 8 genes.
The model file names no subsystems; reactions are grouped by the subsystem or pathway that their identifiers have in BiGG, VMH, KEGG or MetaCyc, so a group may be only a fragment of its pathway.

1. Alkaline phosphatase  Dihydroneopterin, EC 3.1.3.1
   2-Amino-4-hydroxy-6-(erythro-1,2,3-trihydroxypropyl)dihydropteridine triphosphate + 3 H2O → Dihydroneopterin + 2 H+ + 3 Phosphate  (cytosol)
   Genes: WP_073215902.1

2. Formate-tetrahydrofolate ligase, EC 6.3.4.3
   ATP + Formate + 5,6,7,8-Tetrahydrofolate → 10-Formyltetrahydrofolate + ADP + Phosphate  (cytosol)
   Genes: WP_073213814.1 or WP_073215495.1

3. Methenyltetrahydrofolate cyclohydrolase, EC 3.5.4.9
   H2O + 5,10-Methenyltetrahydrofolate ⇌ 10-Formyltetrahydrofolate + H+  (cytosol)
   Genes: WP_073213814.1 or WP_073215495.1

4. Glycolaldehyde dehydrogenase, EC 1.2.1.21
   Glycolaldehyde + H2O + Nicotinamide adenine dinucleotide → Glycolate + 2 H+ + Nicotinamide adenine dinucleotide - reduced  (cytosol)
   Genes: WP_073215481.1

5. 2-amino-4-hydroxy-6-hydroxymethyldihydropteridine diphosphokinase
   ATP + 2 Amino 4 hydroxy 6 hydroxymethyl 7 8 dihydropteridine → AMP + H+ + 2 Amino 4 hydroxy 6 hydroxymethyl 7 8 dihydropteridine diphosphate  (cytosol)

6. Dihydropteroate synthase, EC 2.5.1.15
   4-Aminobenzoate + 2 Amino 4 hydroxy 6 hydroxymethyl 7 8 dihydropteridine diphosphate → Dihydropteroate + Diphosphate  (cytosol)
   Genes: WP_073219856.1

7. Methylenetetrahydrofolate dehydrogenase (NADP), EC 1.5.1.5
   5,10-Methylenetetrahydrofolate + Nicotinamide adenine dinucleotide phosphate ⇌ 5,10-Methenyltetrahydrofolate + Nicotinamide adenine dinucleotide phosphate - reduced  (cytosol)
   Genes: WP_073215495.1

8. Tetrahydrofolate aminomethyltransferase, EC 2.1.2.10
   H2O + 5,10-Methenyltetrahydrofolate → 5-Formyltetrahydrofolate + H+  (cytosol)
   Genes: WP_073221825.1

9. Aminomethyltransferase, EC 2.1.2.10
   5-Formyltetrahydrofolate + H+ → H2O + 5,10-Methenyltetrahydrofolate  (cytosol)
   Genes: WP_073220038.1

10. 5 formethyltetrahydrofolate cyclo ligase, EC 6.3.3.2
   5-Formyltetrahydrofolate + ATP → ADP + 5,10-Methenyltetrahydrofolate + Phosphate  (cytosol)
   Genes: WP_073220038.1

11. Dihydrofolate reductase
   7,8-Dihydrofolate + Nicotinamide adenine dinucleotide phosphate ⇌ Nicotinamide adenine dinucleotide phosphate - reduced + Folate  (cytosol)
   Genes: WP_073213597.1

12. Folate reductase, EC 1.5.1.3
   Nicotinamide adenine dinucleotide phosphate - reduced + Folate → 7,8-Dihydrofolate + Nicotinamide adenine dinucleotide phosphate  (cytosol)
   Genes: WP_073213597.1

Genes: WP_073215902.1, WP_073213597.1, WP_073219856.1, WP_073220038.1, WP_073213814.1, WP_073215495.1, WP_073215481.1, WP_073221825.1